Organism: Mycobacteroides stephanolepidis. Proteins placed by automatic annotation (unreviewed entries).

Sub-pathway: GMP from XMP (L-Gln route)
Step 1 of 1: GMP synthase (glutamine-hydrolyzing) (EC 6.3.5.2). Genes: guaA (MSTE_03867, A0A1Z4F1N6)
  XMP + L-glutamine + ATP + H2O = GMP + L-glutamate + AMP + diphosphate + 2 H(+) [RHEA:11680]

Pathway: GMP biosynthesis (purine metabolism) in Mycobacteroides stephanolepidis.
